Fatty acid beta-oxidation in Photobacterium swingsii

Class: Lipid metabolism. Proteins placed by automatic annotation (unreviewed entries).

Member: enoyl-CoA hydratase (EC 4.2.1.17); 3-hydroxyacyl-CoA dehydrogenase (EC 1.1.1.35); 3-hydroxybutyryl-CoA epimerase (EC 5.1.2.3). Genes: fadJ (C9I94_01095, A0A2T3PBN3)
  a (3S)-3-hydroxyacyl-CoA = a (2E)-enoyl-CoA + H2O [RHEA:16105]
  a (3S)-3-hydroxyacyl-CoA + NAD(+) = a 3-oxoacyl-CoA + NADH + H(+) [RHEA:22432]
  a 4-saturated-(3S)-3-hydroxyacyl-CoA = a (3E)-enoyl-CoA + H2O [RHEA:20724]
  (3S)-3-hydroxybutanoyl-CoA = (3R)-3-hydroxybutanoyl-CoA [RHEA:21760]
Member: enoyl-CoA hydratase (EC 4.2.1.17); 3-hydroxyacyl-CoA dehydrogenase (EC 1.1.1.35); 3-hydroxybutyryl-CoA epimerase (EC 5.1.2.3); Delta(3)-Delta(2)-enoyl-CoA isomerase (EC 5.3.3.8). Genes: fadB (C9I94_23080, A0A0J8V807)
  a (3S)-3-hydroxyacyl-CoA = a (2E)-enoyl-CoA + H2O [RHEA:16105]
  a (3S)-3-hydroxyacyl-CoA + NAD(+) = a 3-oxoacyl-CoA + NADH + H(+) [RHEA:22432]
  a 4-saturated-(3S)-3-hydroxyacyl-CoA = a (3E)-enoyl-CoA + H2O [RHEA:20724]
  (3S)-3-hydroxybutanoyl-CoA = (3R)-3-hydroxybutanoyl-CoA [RHEA:21760]
  a (3E)-enoyl-CoA = a 4-saturated (2E)-enoyl-CoA [RHEA:45228]
  a (3Z)-enoyl-CoA = a 4-saturated (2E)-enoyl-CoA [RHEA:45900]
Member: long-chain-acyl-CoA dehydrogenase (EC 1.3.8.8); medium-chain acyl-CoA dehydrogenase (EC 1.3.8.7). Genes: C9I94_16065 (A0A2T3P3N4), fadE (C9I94_00070, A0A2T3PBA4)
  a long-chain 2,3-saturated fatty acyl-CoA + oxidized [electron-transfer flavoprotein] + H(+) = a long-chain (2E)-enoyl-CoA + reduced [electron-transfer flavoprotein] [RHEA:17721]
  a medium-chain 2,3-saturated fatty acyl-CoA + oxidized [electron-transfer flavoprotein] + H(+) = a medium-chain (2E)-enoyl-CoA + reduced [electron-transfer flavoprotein] [RHEA:14477]
Member: acetyl-CoA C-acyltransferase (EC 2.3.1.16). Genes: fadA (C9I94_23075, A0A0J8V799), fadI (C9I94_01090, A0A0J8XYV6)
  an acyl-CoA + acetyl-CoA = a 3-oxoacyl-CoA + CoA [RHEA:21564]
